Phospholipid metabolism in Ralstonia insidiosa

Class: Lipid metabolism. Proteins placed by automatic annotation (unreviewed entries).

Member: acyl phosphate:glycerol-3-phosphate acyltransferase (EC 2.3.1.275). Genes: plsY (A9Y76_13605, A0A191ZZ30)
  an acyl phosphate + sn-glycerol 3-phosphate = a 1-acyl-sn-glycero-3-phosphate + phosphate [RHEA:34075]
Member: phosphate acyltransferase (EC 2.3.1.274). Genes: plsX (A9Y76_11055, A0A191ZY14)
  a fatty acyl-[ACP] + phosphate = an acyl phosphate + holo-[ACP] [RHEA:42292]
